ORGLA01G0210100 targets (part 2 of 2)
Oryza glaberrima, PlantRegMap

Genes with the motif in their promoter, continued:
EPlOGLG00000030135, EPlOGLG00000030174, EPlOGLG00000030242, EPlOGLG00000030267, EPlOGLG00000030340, EPlOGLG00000030399, EPlOGLG00000030416, EPlOGLG00000030434, EPlOGLG00000030506, EPlOGLG00000030548, EPlOGLG00000030588, EPlOGLG00000030619, EPlOGLG00000030642, EPlOGLG00000030643, EPlOGLG00000030698, EPlOGLG00000030699, EPlOGLG00000030706, EPlOGLG00000030730, EPlOGLG00000030772, EPlOGLG00000030778, EPlOGLG00000030846, EPlOGLG00000030872, EPlOGLG00000031103, EPlOGLG00000031111, EPlOGLG00000031139,
EPlOGLG00000031359, EPlOGLG00000031468, EPlOGLG00000031557, EPlOGLG00000031671, EPlOGLG00000031769, EPlOGLG00000031883, EPlOGLG00000031887, EPlOGLG00000031894, EPlOGLG00000031922, EPlOGLG00000032047, EPlOGLG00000032083, EPlOGLG00000032088, EPlOGLG00000032094, EPlOGLG00000032122, EPlOGLG00000032360, EPlOGLG00000032383, EPlOGLG00000032384, EPlOGLG00000032385, EPlOGLG00000032397, EPlOGLG00000032817, EPlOGLG00000032891, EPlOGLG00000032893, EPlOGLG00000032894, EPlOGLG00000032970, EPlOGLG00000032971,
EPlOGLG00000032996, EPlOGLG00000032997, EPlOGLG00000033055, EPlOGLG00000033088, EPlOGLG00000033089, EPlOGLG00000033105, EPlOGLG00000033139, EPlOGLG00000033206, EPlOGLG00000033228, EPlOGLG00000033267, EPlOGLG00000033311, EPlOGLG00000033322, EPlOGLG00000033372, EPlOGLG00000033506, EPlOGLG00000033563, EPlOGLG00000033626, EPlOGLG00000033727, EPlOGLG00000033732, EPlOGLG00000033733, EPlOGLG00000033751, EPlOGLG00000033758, EPlOGLG00000033896, EPlOGLG00000034133, EPlOGLG00000034211, EPlOGLG00000034319,
EPlOGLG00000034363, EPlOGLG00000034377, EPlOGLG00000034655, EPlOGLG00000034743, EPlOGLG00000034745, EPlOGLG00000034747, EPlOGLG00000034779, EPlOGLG00000034962, EPlOGLG00000035136, EPlOGLG00000035167, EPlOGLG00000035269, EPlOGLG00000035278, EPlOGLG00000035284, EPlOGLG00000035305, EPlOGLG00000035487, EPlOGLG00000035496, EPlOGLG00000035654, EPlOGLG00000035748, EPlOGLG00000035800, EPlOGLG00000035801, EPlOGLG00000035810, EPlOGLG00000035817, EPlOGLG00000036457, EPlOGLG00000036534, EPlOGLG00000036541,
EPlOGLG00000036551, EPlOGLG00000036613, EPlOGLG00000036659, EPlOGLG00000036695, EPlOGLG00000036847, EPlOGLG00000036862, EPlOGLG00000036938, EPlOGLG00000036983, EPlOGLG00000037086, EPlOGLG00000037099, EPlOGLG00000037115, EPlOGLG00000037118, EPlOGLG00000037235, EPlOGLG00000037361, EPlOGLG00000037387, EPlOGLG00000037414, EPlOGLG00000037432, EPlOGLG00000037463, EPlOGLG00000037497, EPlOGLG00000037510, EPlOGLG00000037540, EPlOGLG00000037683, EPlOGLG00000037784, EPlOGLG00000037870, EPlOGLG00000037871,
EPlOGLG00000038069, EPlOGLG00000038084, EPlOGLG00000038094, EPlOGLG00000038113, EPlOGLG00000038267, EPlOGLG00000038343, EPlOGLG00000038381, EPlOGLG00000038407, EPlOGLG00000038431, EPlOGLG00000038458, EPlOGLG00000038483, EPlOGLG00000038501, EPlOGLG00000038518, EPlOGLG00000038790, EPlOGLG00000038799, EPlOGLG00000038883, EPlOGLG00000038937, EPlOGLG00000039058, EPlOGLG00000039121, EPlOGLG00000039188, EPlOGLG00000039262, EPlOGLG00000039301, EPlOGLG00000039336, EPlOGLG00000039345, EPlOGLG00000039387,
EPlOGLG00000039415, EPlOGLG00000039442, EPlOGLG00000039466, EPlOGLG00000039673, EPlOGLG00000039677, EPlOGLG00000039692, EPlOGLG00000039712, EPlOGLG00000039845, EPlOGLG00000039862, EPlOGLG00000039871, EPlOGLG00000039901, EPlOGLG00000039923, EPlOGLG00000040001, EPlOGLG00000040087, EPlOGLG00000040096, EPlOGLG00000040282, EPlOGLG00000040283, EPlOGLG00000040339, EPlOGLG00000040358, EPlOGLG00000040413, EPlOGLG00000040481, EPlOGLG00000040543, EPlOGLG00000040591, EPlOGLG00000040614, EPlOGLG00000040625,
EPlOGLG00000040665, EPlOGLG00000040687, EPlOGLG00000040758, EPlOGLG00000040863, EPlOGLG00000040906, EPlOGLG00000040933, EPlOGLG00000040949, EPlOGLG00000040977, EPlOGLG00000041056, Ogla0132A15.15, ORGLA01G0009400, ORGLA01G0009500, ORGLA01G0009700, ORGLA01G0016300, ORGLA01G0018600, ORGLA01G0020900, ORGLA01G0022800, ORGLA01G0025500, ORGLA01G0026800, ORGLA01G0030600, ORGLA01G0063000, ORGLA01G0063300, ORGLA01G0080700, ORGLA01G0082400, ORGLA01G0086000,
ORGLA01G0088000, ORGLA01G0090800, ORGLA01G0104500, ORGLA01G0115800, ORGLA01G0127200, ORGLA01G0129300, ORGLA01G0138900, ORGLA01G0145900, ORGLA01G0153700, ORGLA01G0155400, ORGLA01G0156000, ORGLA01G0158700, ORGLA01G0160800, ORGLA01G0168400, ORGLA01G0169800, ORGLA01G0171100, ORGLA01G0171400, ORGLA01G0180000, ORGLA01G0180100, ORGLA01G0183500, ORGLA01G0188000, ORGLA01G0189400, ORGLA01G0217700, ORGLA01G0220400, ORGLA01G0224700,
ORGLA01G0226800, ORGLA01G0237100, ORGLA01G0240400, ORGLA01G0264700, ORGLA01G0265200, ORGLA01G0272900, ORGLA01G0291000, ORGLA01G0296400, ORGLA01G0307100, ORGLA01G0308000, ORGLA01G0316000, ORGLA01G0323300, ORGLA01G0329300, ORGLA01G0329600, ORGLA01G0331000, ORGLA01G0336100, ORGLA01G0336400, ORGLA01G0342700, ORGLA01G0346700, ORGLA01G0355100, ORGLA01G0360600, ORGLA01G0364100, ORGLA01G0364600, ORGLA01G0366700, ORGLA01G0373100,
ORGLA01G0373200, ORGLA01G0379300, ORGLA01G0380100, ORGLA01G0383700, ORGLA01G0385100, ORGLA01G0386500, ORGLA01G0398100, ORGLA01G0401100, ORGLA01G0404200, ORGLA02G0000800, ORGLA02G0002000, ORGLA02G0006500, ORGLA02G0007400, ORGLA02G0013000, ORGLA02G0015700, ORGLA02G0028300, ORGLA02G0029400, ORGLA02G0030000, ORGLA02G0032400, ORGLA02G0036100, ORGLA02G0037800, ORGLA02G0040600, ORGLA02G0041200, ORGLA02G0051100, ORGLA02G0054000,
ORGLA02G0069200, ORGLA02G0073200, ORGLA02G0074500, ORGLA02G0083200, ORGLA02G0083600, ORGLA02G0086700, ORGLA02G0089500, ORGLA02G0100300, ORGLA02G0101500, ORGLA02G0109400, ORGLA02G0111800, ORGLA02G0113700, ORGLA02G0125400, ORGLA02G0132600, ORGLA02G0138800, ORGLA02G0142700, ORGLA02G0150200, ORGLA02G0161100, ORGLA02G0167600, ORGLA02G0168700, ORGLA02G0170400, ORGLA02G0174000, ORGLA02G0174800, ORGLA02G0177500, ORGLA02G0188300,
ORGLA02G0189400, ORGLA02G0192000, ORGLA02G0193900, ORGLA02G0196100, ORGLA02G0206000, ORGLA02G0216200, ORGLA02G0224000, ORGLA02G0229700, ORGLA02G0229800, ORGLA02G0239100, ORGLA02G0241600, ORGLA02G0242800, ORGLA02G0244500, ORGLA02G0273100, ORGLA02G0273200, ORGLA02G0279000, ORGLA02G0283300, ORGLA02G0285900, ORGLA02G0293000, ORGLA02G0297300, ORGLA02G0298500, ORGLA02G0303100, ORGLA02G0332200, ORGLA02G0332300, ORGLA02G0341400,
ORGLA02G0345600, ORGLA02G0355700, ORGLA02G0357900, ORGLA03G0000900, ORGLA03G0005100, ORGLA03G0011500, ORGLA03G0013100, ORGLA03G0018700, ORGLA03G0030500, ORGLA03G0030700, ORGLA03G0033500, ORGLA03G0037500, ORGLA03G0073700, ORGLA03G0074700, ORGLA03G0081400, ORGLA03G0081500, ORGLA03G0082200, ORGLA03G0093100, ORGLA03G0101400, ORGLA03G0111800, ORGLA03G0114500, ORGLA03G0116500, ORGLA03G0128400, ORGLA03G0150200, ORGLA03G0158500,
ORGLA03G0159800, ORGLA03G0162800, ORGLA03G0166300, ORGLA03G0168100, ORGLA03G0185000, ORGLA03G0185600, ORGLA03G0186400, ORGLA03G0188200, ORGLA03G0194400, ORGLA03G0195800, ORGLA03G0203300, ORGLA03G0205100, ORGLA03G0209400, ORGLA03G0226800, ORGLA03G0233200, ORGLA03G0250600, ORGLA03G0266100, ORGLA03G0269500, ORGLA03G0270100, ORGLA03G0273500, ORGLA03G0274800, ORGLA03G0279000, ORGLA03G0282600, ORGLA03G0285200, ORGLA03G0285500,
ORGLA03G0286300, ORGLA03G0291200, ORGLA03G0299400, ORGLA03G0306200, ORGLA03G0307600, ORGLA03G0312100, ORGLA03G0312200, ORGLA03G0317300, ORGLA03G0317400, ORGLA03G0318400, ORGLA03G0337800, ORGLA03G0341300, ORGLA03G0346000, ORGLA03G0364600, ORGLA03G0373100, ORGLA03G0381400, ORGLA03G0382000, ORGLA03G0385800, ORGLA03G0399600, ORGLA03G0402800, ORGLA03G0408200, ORGLA03G0413000, ORGLA04G0002400, ORGLA04G0003500, ORGLA04G0006100,
ORGLA04G0015500, ORGLA04G0016600, ORGLA04G0019200, ORGLA04G0019500, ORGLA04G0019600, ORGLA04G0028200, ORGLA04G0028400, ORGLA04G0030800, ORGLA04G0059200, ORGLA04G0060900, ORGLA04G0064100, ORGLA04G0069200, ORGLA04G0072500, ORGLA04G0078700, ORGLA04G0082000, ORGLA04G0091700, ORGLA04G0100600, ORGLA04G0124700, ORGLA04G0140200, ORGLA04G0141500, ORGLA04G0142800, ORGLA04G0145300, ORGLA04G0148100, ORGLA04G0168200, ORGLA04G0183100,
ORGLA04G0189200, ORGLA04G0190800, ORGLA04G0199400, ORGLA04G0210800, ORGLA04G0220000, ORGLA04G0240100, ORGLA04G0241600, ORGLA04G0241800, ORGLA05G0000600, ORGLA05G0003100, ORGLA05G0007100, ORGLA05G0008300, ORGLA05G0009100, ORGLA05G0017500, ORGLA05G0025000, ORGLA05G0026300, ORGLA05G0027200, ORGLA05G0030500, ORGLA05G0037200, ORGLA05G0041600, ORGLA05G0042600, ORGLA05G0046700, ORGLA05G0054100, ORGLA05G0058200, ORGLA05G0059200,
ORGLA05G0062900, ORGLA05G0071000, ORGLA05G0078900, ORGLA05G0079800, ORGLA05G0082000, ORGLA05G0082700, ORGLA05G0084700, ORGLA05G0097900, ORGLA05G0114400, ORGLA05G0114500, ORGLA05G0114700, ORGLA05G0121200, ORGLA05G0122900, ORGLA05G0123500, ORGLA05G0124400, ORGLA05G0125000, ORGLA05G0125500, ORGLA05G0126900, ORGLA05G0139300, ORGLA05G0139500, ORGLA05G0144500, ORGLA05G0149700, ORGLA05G0167400, ORGLA05G0170900, ORGLA05G0176000,
ORGLA05G0177600, ORGLA05G0196300, ORGLA05G0199700, ORGLA05G0205600, ORGLA05G0229300, ORGLA05G0236600, ORGLA05G0237500, ORGLA05G0239000, ORGLA05G0247200, ORGLA06G0008500, ORGLA06G0012300, ORGLA06G0018200, ORGLA06G0019000, ORGLA06G0019100, ORGLA06G0022700, ORGLA06G0023900, ORGLA06G0033600, ORGLA06G0035000, ORGLA06G0044400, ORGLA06G0047700, ORGLA06G0048200, ORGLA06G0068900, ORGLA06G0073700, ORGLA06G0074000, ORGLA06G0097000,
ORGLA06G0098400, ORGLA06G0101800, ORGLA06G0102300, ORGLA06G0106000, ORGLA06G0108800, ORGLA06G0121000, ORGLA06G0121900, ORGLA06G0127100, ORGLA06G0133500, ORGLA06G0136200, ORGLA06G0144600, ORGLA06G0144800, ORGLA06G0148800, ORGLA06G0171900, ORGLA06G0181500, ORGLA06G0191900, ORGLA06G0194000, ORGLA06G0194500, ORGLA06G0194900, ORGLA06G0201600, ORGLA06G0202400, ORGLA06G0212200, ORGLA06G0212300, ORGLA06G0213400, ORGLA06G0239800,
ORGLA06G0242300, ORGLA06G0243600, ORGLA06G0248000, ORGLA06G0269400, ORGLA06G0282500, ORGLA06G0292200, ORGLA06G0298600, ORGLA07G0003100, ORGLA07G0008400, ORGLA07G0008700, ORGLA07G0016600, ORGLA07G0017800, ORGLA07G0023800, ORGLA07G0027800, ORGLA07G0031500, ORGLA07G0042900, ORGLA07G0043100, ORGLA07G0047400, ORGLA07G0051400, ORGLA07G0060200, ORGLA07G0078800, ORGLA07G0086800, ORGLA07G0088500, ORGLA07G0090600, ORGLA07G0107900,
ORGLA07G0111900, ORGLA07G0113000, ORGLA07G0115900, ORGLA07G0118100, ORGLA07G0119600, ORGLA07G0124600, ORGLA07G0127200, ORGLA07G0130900, ORGLA07G0143300, ORGLA07G0145800, ORGLA07G0146000, ORGLA07G0149400, ORGLA07G0151000, ORGLA07G0158200, ORGLA07G0162500, ORGLA07G0163600, ORGLA07G0183000, ORGLA07G0189300, ORGLA07G0201200, ORGLA07G0202100, ORGLA07G0211800, ORGLA07G0216100, ORGLA07G0217900, ORGLA07G0228000, ORGLA07G0238700,
ORGLA07G0241600, ORGLA07G0245000, ORGLA07G0247400, ORGLA07G0258900, ORGLA07G0260700, ORGLA07G0265800, ORGLA07G0267000, ORGLA08G0008500, ORGLA08G0009600, ORGLA08G0010300, ORGLA08G0014100, ORGLA08G0016600, ORGLA08G0020500, ORGLA08G0022100, ORGLA08G0023500, ORGLA08G0023700, ORGLA08G0028900, ORGLA08G0029900, ORGLA08G0033900, ORGLA08G0037900, ORGLA08G0038300, ORGLA08G0042600, ORGLA08G0046400, ORGLA08G0049400, ORGLA08G0066300,
ORGLA08G0072100, ORGLA08G0073300, ORGLA08G0092200, ORGLA08G0094200, ORGLA08G0095900, ORGLA08G0098200, ORGLA08G0108300, ORGLA08G0109800, ORGLA08G0110300, ORGLA08G0115300, ORGLA08G0115800, ORGLA08G0116700, ORGLA08G0128000, ORGLA08G0129100, ORGLA08G0131600, ORGLA08G0140600, ORGLA08G0147700, ORGLA08G0161300, ORGLA08G0171200, ORGLA08G0184100, ORGLA08G0184200, ORGLA08G0188200, ORGLA08G0190200, ORGLA08G0198500, ORGLA08G0205900,
ORGLA08G0209300, ORGLA08G0217900, ORGLA08G0220800, ORGLA08G0221800, ORGLA08G0221900, ORGLA08G0226700, ORGLA08G0227300, ORGLA08G0227800, ORGLA08G0228400, ORGLA08G0230600, ORGLA08G0232500, ORGLA09G0001000, ORGLA09G0018400, ORGLA09G0024000, ORGLA09G0026400, ORGLA09G0027500, ORGLA09G0031700, ORGLA09G0044500, ORGLA09G0049800, ORGLA09G0054500, ORGLA09G0058300, ORGLA09G0060000, ORGLA09G0062600, ORGLA09G0076200, ORGLA09G0076300,
ORGLA09G0079300, ORGLA09G0080200, ORGLA09G0082300, ORGLA09G0083900, ORGLA09G0090300, ORGLA09G0112600, ORGLA09G0121700, ORGLA09G0126000, ORGLA09G0128200, ORGLA09G0137700, ORGLA09G0149800, ORGLA09G0164600, ORGLA09G0182200, ORGLA10G0000600, ORGLA10G0001000, ORGLA10G0011400, ORGLA10G0017500, ORGLA10G0018600, ORGLA10G0034600, ORGLA10G0061100, ORGLA10G0063200, ORGLA10G0073400, ORGLA10G0079300, ORGLA10G0095700, ORGLA10G0098000,
ORGLA10G0108400, ORGLA10G0108800, ORGLA10G0112400, ORGLA10G0114300, ORGLA10G0116200, ORGLA10G0119700, ORGLA10G0122900, ORGLA10G0123100, ORGLA10G0130300, ORGLA10G0130800, ORGLA10G0132100, ORGLA10G0137100, ORGLA10G0143300, ORGLA10G0147000, ORGLA10G0150100, ORGLA10G0153900, ORGLA10G0168500, ORGLA11G0002300, ORGLA11G0015000, ORGLA11G0017800, ORGLA11G0029500, ORGLA11G0034000, ORGLA11G0034100, ORGLA11G0046200, ORGLA11G0048400,
ORGLA11G0049400, ORGLA11G0049500, ORGLA11G0057100, ORGLA11G0061900, ORGLA11G0062800, ORGLA11G0065000, ORGLA11G0068300, ORGLA11G0069800, ORGLA11G0071100, ORGLA11G0074100, ORGLA11G0079800, ORGLA11G0081000, ORGLA11G0082200, ORGLA11G0096800, ORGLA11G0098100, ORGLA11G0100400, ORGLA11G0110200, ORGLA11G0119400, ORGLA11G0124800, ORGLA11G0125000, ORGLA11G0138200, ORGLA11G0140900, ORGLA11G0146200, ORGLA11G0150700, ORGLA11G0151800,
ORGLA11G0151900, ORGLA11G0159700, ORGLA11G0167200, ORGLA11G0170400, ORGLA11G0170800, ORGLA11G0172600, ORGLA11G0175700, ORGLA11G0177300, ORGLA11G0188100, ORGLA11G0188500, ORGLA11G0191600, ORGLA11G0198500, ORGLA11G0213000, ORGLA11G0215700, ORGLA11G0219600, ORGLA11G0219700, ORGLA11G0222900, ORGLA11G0223600, ORGLA12G0002600, ORGLA12G0004500, ORGLA12G0024000, ORGLA12G0026800, ORGLA12G0027700, ORGLA12G0033500, ORGLA12G0033900,
ORGLA12G0034200, ORGLA12G0036100, ORGLA12G0040100, ORGLA12G0040700, ORGLA12G0042300, ORGLA12G0042700, ORGLA12G0043800, ORGLA12G0053200, ORGLA12G0055700, ORGLA12G0057100, ORGLA12G0067200, ORGLA12G0072700, ORGLA12G0074200, ORGLA12G0079500, ORGLA12G0092100, ORGLA12G0093400, ORGLA12G0098700, ORGLA12G0111700, ORGLA12G0115500, ORGLA12G0116300, ORGLA12G0116400, ORGLA12G0118900, ORGLA12G0120400, ORGLA12G0126100, ORGLA12G0135400,
ORGLA12G0136400, ORGLA12G0138500, ORGLA12G0139400, ORGLA12G0143100, ORGLA12G0143900, ORGLA12G0154000, ORGLA12G0160800, ORGLA12G0168000, ORGLA12G0175000, ORGLA12G0175700, ORGLA12G0184800, ORGLA12G0186400, ORGLA12G0195900, ORGLA12G0197900, ORGLA12G0200400, ORGLA12G0200500, rpl22
